Ubiquinone biosynthesis in Pseudomonas thivervalensis

Class: Cofactor biosynthesis. Proteins placed by automatic annotation (unreviewed entries).

Member: chorismate lyase (EC 4.1.3.40). Genes: ubiC (CEQ51_29280, A0A2Z5A174)
  chorismate = 4-hydroxybenzoate + pyruvate [RHEA:16505]
Member: 4-hydroxybenzoate polyprenyltransferase (EC 2.5.1.39). Genes: ubiA (CEQ51_29275, A0A2Z5A1A9)
  all-trans-octaprenyl diphosphate + 4-hydroxybenzoate = 4-hydroxy-3-(all-trans-octaprenyl)benzoate + diphosphate [RHEA:27782]
Member: 2-methoxy-6-polyprenyl-1,4-benzoquinol methylase (EC 2.1.1.201); demethylmenaquinone methyltransferase (EC 2.1.1.163). Genes: ubiE (CEQ51_18175, A0A176NMW5)
  a 2-methoxy-6-(all-trans-polyprenyl)benzene-1,4-diol + S-adenosyl-L-methionine = a 5-methoxy-2-methyl-3-(all-trans-polyprenyl)benzene-1,4-diol + S-adenosyl-L-homocysteine + H(+) [RHEA:28286]
  a 2-demethylmenaquinol + S-adenosyl-L-methionine = a menaquinol + S-adenosyl-L-homocysteine + H(+) [RHEA:42640]
Member: 4-hydroxy-3-polyprenylbenzoate decarboxylase (EC 4.1.1.98). Genes: ubiD (CEQ51_27270, A0A176NLQ7)
  a 4-hydroxy-3-(all-trans-polyprenyl)benzoate + H(+) = a 2-(all-trans-polyprenyl)phenol + CO2 [RHEA:41680]
Member: 3-demethylubiquinol 3-O-methyltransferase (EC 2.1.1.64); 2-polyprenyl-6-hydroxyphenol methylase (EC 2.1.1.222). Genes: ubiG (CEQ51_11485, A0A176NHA2)
  a 3-demethylubiquinol + S-adenosyl-L-methionine = a ubiquinol + S-adenosyl-L-homocysteine + H(+) [RHEA:44380]
  a 3-(all-trans-polyprenyl)benzene-1,2-diol + S-adenosyl-L-methionine = a 2-methoxy-6-(all-trans-polyprenyl)phenol + S-adenosyl-L-homocysteine + H(+) [RHEA:31411]
Member: 3-demethoxyubiquinol 3-hydroxylase (EC 1.14.99.60). Genes: coq7 (CEQ51_25600, A0A176NKR0)
  a 5-methoxy-2-methyl-3-(all-trans-polyprenyl)benzene-1,4-diol + AH2 + O2 = a 3-demethylubiquinol + A + H2O [RHEA:50908]
Other members. Genes: ubiU (CEQ51_03365, A0A176NHU6), CEQ51_27190 (A0A176NLF6), ubiB (CEQ51_18185, A0A176NN41), ubiJ (CEQ51_18180, A0A1G7SVI2), ubiV (CEQ51_03370, A0A2Z4Z6N5), ubiT (CEQ51_03375, A0A2Z4Z7H4), ubiK (CEQ51_27535, A0A2Z4ZIJ4), CEQ51_27195 (A0A2Z4ZZN8)
